# Monobactam biosynthesis - Paenibacillus riograndensis
KEGG pathway pri00261
Organism: Paenibacillus riograndensis (Prokaryotes > Bacteria > Bacilli > Paenibacillus)
Projected from a reference pathway through KEGG orthologs, so not all of it need apply to this organism.
Class: Metabolism > Biosynthesis of other secondary metabolites

Monobactams are beta-lactam antibiotics containing a monocyclic beta-lactam nucleus, which is structurally different from penicillin and cephalosporin core structures with another fused ring. This diagram shows biosynthesis of nocardicin A, a naturally occurring monobactam, via the pentapeptide formed by condensation of L-4-hydroxyphenylglycine (L-pHPG), L-arginine and L-serine. Other naturally occurring monobactams are also shown but the biosynthetic pathway is not yet fully characterized. Sulfazecin and other 3-aminomonobactamic acid derivatives are derived from serine or threonine, and tabtoxinine-beta-lactam is a phytotoxin. Aztreonam, a synthetic monobactam originally isolated as SQ 26,180 from Chromobacterium violaceum, is the first clinically used monobactam.

## Reactions
  L-Aspartate => 4-Phospho-L-aspartate. ATP + L-Aspartate <=> ADP + 4-Phospho-L-aspartate (R00480, EC 2.7.2.4). Catalysed by aspartate kinase: dapG (PRIO_4017), lysC (PRIO_4691).
  Sulfate => Adenylyl sulfate. ATP + Sulfate <=> Diphosphate + Adenylyl sulfate (R00529, EC 2.7.7.4). Catalysed by sulfate adenylyltransferase: sat (PRIO_6083).
  (2S,4S)-4-Hydroxy-2,3,4,5-tetrahydrodipicolinate => 2,3,4,5-Tetrahydrodipicolinate. 2,3,4,5-Tetrahydrodipicolinate + NAD+ + H2O <=> (2S,4S)-4-Hydroxy-2,3,4,5-tetrahydrodipicolinate + NADH + H+ (R04198, EC 1.17.1.8). Catalysed by 4-hydroxy-tetrahydrodipicolinate reductase: dapB (PRIO_4445).
  (2S,4S)-4-Hydroxy-2,3,4,5-tetrahydrodipicolinate => 2,3,4,5-Tetrahydrodipicolinate. 2,3,4,5-Tetrahydrodipicolinate + NADP+ + H2O <=> (2S,4S)-4-Hydroxy-2,3,4,5-tetrahydrodipicolinate + NADPH + H+ (R04199, EC 1.17.1.8). Catalysed by 4-hydroxy-tetrahydrodipicolinate reductase: dapB.

## Other genes on the map
  asd (PRIO_3047): aspartate-semialdehyde dehydrogenase [K00133; EC 1.2.1.11]
